Plant cellulose biosynthesis in Apostasia shenzhenica

Class: Glycan metabolism. Proteins placed by automatic annotation (unreviewed entries).

Member: cellulose synthase (UDP-forming) (EC 2.4.1.12). Genes: CESA9 (AXF42_Ash011671, A0A2H9ZUN5), CESA3 (AXF42_Ash020427, A0A2H9ZYE4), CESA8 (AXF42_Ash004400, A0A2I0A2U0), CESA3 (AXF42_Ash010549, A0A2I0A6E2), CESA7 (AXF42_Ash014045, A0A2I0A9B0), CESA1 (AXF42_Ash011326, A0A2I0AEB5), CESA8 (AXF42_Ash002151, A0A2I0AMP1), CESA9 (AXF42_Ash018579, A0A2I0APZ1), CESA5 (AXF42_Ash016818, A0A2I0BAG3)
  [(1->4)-beta-D-glucosyl](n) + UDP-alpha-D-glucose = [(1->4)-beta-D-glucosyl](n+1) + UDP + H(+) [RHEA:19929]
